# Virion - Human immunodeficiency virus - Kryptolebias marmoratus (mangrove rivulus)
KEGG pathway kmr03260
Organism: Kryptolebias marmoratus (mangrove rivulus) (Eukaryotes > Animals > Fishes > other Teleostei)
Derived from the reference map by orthology, which does not show that the pathway is active here.
Class: Genetic Information Processing > Information processing in viruses

Genes:
ccr8.2 (108232253): C-C chemokine receptor type 5 isoform X2 [K04180]
108238272: C-X-C chemokine receptor type 4-like [K04189]
cxcr4b (108238501): C-X-C chemokine receptor type 4 isoform X1 [K04189]
cd4-1 (108235418): CD4-1 molecule [K06454]
